Organism: Oryza punctata
Source: PlantRegMap
Method: promoter scan with the factor's binding motif, no further support

Genes with the motif in their promoter (1513):
EPlOPUG00000000014, EPlOPUG00000000057, EPlOPUG00000000061, EPlOPUG00000000067, EPlOPUG00000000118, EPlOPUG00000000188, EPlOPUG00000000218, EPlOPUG00000000223, EPlOPUG00000000287, EPlOPUG00000000290, EPlOPUG00000000291, EPlOPUG00000000341, EPlOPUG00000000409, EPlOPUG00000000484, EPlOPUG00000000555, EPlOPUG00000000762, EPlOPUG00000000763, EPlOPUG00000000841, EPlOPUG00000000914, EPlOPUG00000000915, EPlOPUG00000000949, EPlOPUG00000001017, EPlOPUG00000001044, EPlOPUG00000001135, EPlOPUG00000001244,
EPlOPUG00000001245, EPlOPUG00000001272, EPlOPUG00000001284, EPlOPUG00000001337, EPlOPUG00000001389, EPlOPUG00000001396, EPlOPUG00000001397, EPlOPUG00000001398, EPlOPUG00000001414, EPlOPUG00000001439, EPlOPUG00000001488, EPlOPUG00000001623, EPlOPUG00000001638, EPlOPUG00000001697, EPlOPUG00000001732, EPlOPUG00000001853, EPlOPUG00000001918, EPlOPUG00000002039, EPlOPUG00000002215, EPlOPUG00000002216, EPlOPUG00000002217, EPlOPUG00000002237, EPlOPUG00000002259, EPlOPUG00000002338, EPlOPUG00000002427,
EPlOPUG00000002475, EPlOPUG00000002501, EPlOPUG00000002577, EPlOPUG00000002629, EPlOPUG00000002675, EPlOPUG00000002717, EPlOPUG00000002750, EPlOPUG00000002751, EPlOPUG00000002782, EPlOPUG00000002798, EPlOPUG00000002832, EPlOPUG00000003005, EPlOPUG00000003037, EPlOPUG00000003118, EPlOPUG00000003204, EPlOPUG00000003343, EPlOPUG00000003353, EPlOPUG00000003402, EPlOPUG00000003404, EPlOPUG00000003595, EPlOPUG00000003613, EPlOPUG00000003713, EPlOPUG00000003781, EPlOPUG00000003792, EPlOPUG00000003898,
EPlOPUG00000003901, EPlOPUG00000003957, EPlOPUG00000003958, EPlOPUG00000003998, EPlOPUG00000004288, EPlOPUG00000004291, EPlOPUG00000004378, EPlOPUG00000004379, EPlOPUG00000004422, EPlOPUG00000004515, EPlOPUG00000004772, EPlOPUG00000004818, EPlOPUG00000004893, EPlOPUG00000004995, EPlOPUG00000005023, EPlOPUG00000005024, EPlOPUG00000005025, EPlOPUG00000005026, EPlOPUG00000005118, EPlOPUG00000005155, LIP1, OPUNC01G00170, OPUNC01G00250, OPUNC01G00400, OPUNC01G00840,
OPUNC01G01010, OPUNC01G01490, OPUNC01G01870, OPUNC01G02220, OPUNC01G03630, OPUNC01G03980, OPUNC01G04120, OPUNC01G04220, OPUNC01G04400, OPUNC01G04590, OPUNC01G04670, OPUNC01G05100, OPUNC01G05120, OPUNC01G05440, OPUNC01G05520, OPUNC01G05590, OPUNC01G05640, OPUNC01G06000, OPUNC01G06570, OPUNC01G06840, OPUNC01G08050, OPUNC01G08110, OPUNC01G08220, OPUNC01G08230, OPUNC01G08360,
OPUNC01G08840, OPUNC01G08960, OPUNC01G09310, OPUNC01G09510, OPUNC01G09740, OPUNC01G10090, OPUNC01G10200, OPUNC01G10440, OPUNC01G10630, OPUNC01G10890, OPUNC01G11410, OPUNC01G11890, OPUNC01G12210, OPUNC01G12250, OPUNC01G12270, OPUNC01G12620, OPUNC01G12840, OPUNC01G13270, OPUNC01G13470, OPUNC01G13710, OPUNC01G14340, OPUNC01G14470, OPUNC01G15100, OPUNC01G15520, OPUNC01G16360,
OPUNC01G16560, OPUNC01G16700, OPUNC01G17850, OPUNC01G18070, OPUNC01G18090, OPUNC01G18740, OPUNC01G19080, OPUNC01G19380, OPUNC01G19690, OPUNC01G19890, OPUNC01G19950, OPUNC01G20220, OPUNC01G20280, OPUNC01G20610, OPUNC01G20620, OPUNC01G20750, OPUNC01G20920, OPUNC01G21080, OPUNC01G21150, OPUNC01G22210, OPUNC01G22540, OPUNC01G22620, OPUNC01G22870, OPUNC01G23330, OPUNC01G23870,
OPUNC01G24400, OPUNC01G24480, OPUNC01G24490, OPUNC01G24570, OPUNC01G24930, OPUNC01G24950, OPUNC01G25220, OPUNC01G25840, OPUNC01G26000, OPUNC01G26040, OPUNC01G26170, OPUNC01G26220, OPUNC01G27120, OPUNC01G27590, OPUNC01G28190, OPUNC01G28630, OPUNC01G28680, OPUNC01G29200, OPUNC01G29330, OPUNC01G29370, OPUNC01G29760, OPUNC01G29990, OPUNC01G30080, OPUNC01G30130, OPUNC01G30380,
OPUNC01G30390, OPUNC01G31010, OPUNC01G31040, OPUNC01G31140, OPUNC01G31680, OPUNC01G32400, OPUNC01G32930, OPUNC01G33230, OPUNC01G33380, OPUNC01G33400, OPUNC01G33410, OPUNC01G33580, OPUNC01G33770, OPUNC01G33820, OPUNC01G34100, OPUNC01G34240, OPUNC01G34440, OPUNC01G34760, OPUNC01G34770, OPUNC01G34830, OPUNC01G35060, OPUNC01G35240, OPUNC01G35280, OPUNC01G35500, OPUNC01G35650,
OPUNC01G35670, OPUNC01G35920, OPUNC01G35930, OPUNC01G36360, OPUNC01G36430, OPUNC01G36490, OPUNC01G36780, OPUNC01G37100, OPUNC01G37490, OPUNC01G37730, OPUNC01G38160, OPUNC01G38190, OPUNC01G38250, OPUNC01G38320, OPUNC01G38470, OPUNC01G38680, OPUNC01G38700, OPUNC01G39060, OPUNC01G39120, OPUNC01G39130, OPUNC01G39350, OPUNC01G39480, OPUNC01G39590, OPUNC01G39660, OPUNC01G39720,
OPUNC01G39800, OPUNC01G40010, OPUNC01G40070, OPUNC01G40190, OPUNC01G40240, OPUNC01G40340, OPUNC01G40430, OPUNC01G40640, OPUNC01G40710, OPUNC01G40930, OPUNC01G41090, OPUNC01G41170, OPUNC01G41350, OPUNC01G41380, OPUNC01G41430, OPUNC01G41590, OPUNC01G41820, OPUNC01G41970, OPUNC01G42790, OPUNC01G43780, OPUNC01G44450, OPUNC01G44630, OPUNC02G01220, OPUNC02G01640, OPUNC02G01710,
OPUNC02G02110, OPUNC02G02190, OPUNC02G02620, OPUNC02G03060, OPUNC02G04100, OPUNC02G04170, OPUNC02G04360, OPUNC02G04620, OPUNC02G04750, OPUNC02G04920, OPUNC02G05080, OPUNC02G05100, OPUNC02G05140, OPUNC02G05320, OPUNC02G05830, OPUNC02G06420, OPUNC02G06700, OPUNC02G06800, OPUNC02G06930, OPUNC02G06970, OPUNC02G07090, OPUNC02G07160, OPUNC02G07260, OPUNC02G07300, OPUNC02G07390,
OPUNC02G07460, OPUNC02G07650, OPUNC02G07680, OPUNC02G07880, OPUNC02G08810, OPUNC02G08840, OPUNC02G09700, OPUNC02G09730, OPUNC02G09790, OPUNC02G09980, OPUNC02G10350, OPUNC02G10440, OPUNC02G10530, OPUNC02G10620, OPUNC02G10750, OPUNC02G11170, OPUNC02G11390, OPUNC02G11940, OPUNC02G12030, OPUNC02G12040, OPUNC02G12060, OPUNC02G12320, OPUNC02G12430, OPUNC02G12630, OPUNC02G12780,
OPUNC02G13920, OPUNC02G14000, OPUNC02G14210, OPUNC02G14420, OPUNC02G14460, OPUNC02G14550, OPUNC02G14680, OPUNC02G14740, OPUNC02G15180, OPUNC02G15320, OPUNC02G15620, OPUNC02G15700, OPUNC02G15760, OPUNC02G15970, OPUNC02G15990, OPUNC02G16000, OPUNC02G16050, OPUNC02G16220, OPUNC02G16780, OPUNC02G16790, OPUNC02G16800, OPUNC02G16900, OPUNC02G17930, OPUNC02G17990, OPUNC02G18010,
OPUNC02G18220, OPUNC02G18320, OPUNC02G18330, OPUNC02G18440, OPUNC02G18830, OPUNC02G19030, OPUNC02G19090, OPUNC02G19260, OPUNC02G19290, OPUNC02G20060, OPUNC02G20160, OPUNC02G20250, OPUNC02G20480, OPUNC02G20720, OPUNC02G20830, OPUNC02G20980, OPUNC02G21670, OPUNC02G22480, OPUNC02G22510, OPUNC02G22520, OPUNC02G22540, OPUNC02G22550, OPUNC02G22650, OPUNC02G23210, OPUNC02G23220,
OPUNC02G23240, OPUNC02G23260, OPUNC02G23420, OPUNC02G23620, OPUNC02G23660, OPUNC02G23700, OPUNC02G23750, OPUNC02G23820, OPUNC02G24020, OPUNC02G24080, OPUNC02G24360, OPUNC02G24370, OPUNC02G25050, OPUNC02G25440, OPUNC02G25890, OPUNC02G26510, OPUNC02G26560, OPUNC02G26580, OPUNC02G26590, OPUNC02G26630, OPUNC02G26770, OPUNC02G27120, OPUNC02G27530, OPUNC02G27540, OPUNC02G27580,
OPUNC02G27680, OPUNC02G28040, OPUNC02G28070, OPUNC02G29050, OPUNC02G29220, OPUNC02G29560, OPUNC02G29620, OPUNC02G30390, OPUNC02G30400, OPUNC02G30670, OPUNC02G30760, OPUNC02G31050, OPUNC02G31240, OPUNC02G32310, OPUNC02G32460, OPUNC02G32480, OPUNC02G32550, OPUNC02G33020, OPUNC02G33160, OPUNC02G33200, OPUNC02G33380, OPUNC02G33490, OPUNC02G33740, OPUNC02G33900, OPUNC02G34440,
OPUNC02G34450, OPUNC02G34840, OPUNC02G34940, OPUNC02G35130, OPUNC02G35380, OPUNC02G35580, OPUNC03G00170, OPUNC03G00220, OPUNC03G00790, OPUNC03G01180, OPUNC03G01470, OPUNC03G01840, OPUNC03G01860, OPUNC03G01890, OPUNC03G01990, OPUNC03G02250, OPUNC03G03860, OPUNC03G03900, OPUNC03G04180, OPUNC03G04410, OPUNC03G04690, OPUNC03G04860, OPUNC03G05120, OPUNC03G05180, OPUNC03G05310,
OPUNC03G05410, OPUNC03G05590, OPUNC03G05680, OPUNC03G05860, OPUNC03G06340, OPUNC03G06530, OPUNC03G06670, OPUNC03G07960, OPUNC03G08230, OPUNC03G10170, OPUNC03G10530, OPUNC03G10590, OPUNC03G10700, OPUNC03G11180, OPUNC03G11270, OPUNC03G11330, OPUNC03G11880, OPUNC03G12000, OPUNC03G12020, OPUNC03G12420, OPUNC03G12500, OPUNC03G13040, OPUNC03G13320, OPUNC03G13510, OPUNC03G13680,
OPUNC03G14320, OPUNC03G14490, OPUNC03G14700, OPUNC03G14770, OPUNC03G14970, OPUNC03G15040, OPUNC03G15210, OPUNC03G15360, OPUNC03G15470, OPUNC03G15880, OPUNC03G15890, OPUNC03G16000, OPUNC03G16130, OPUNC03G16350, OPUNC03G16380, OPUNC03G16600, OPUNC03G16690, OPUNC03G16760, OPUNC03G16780, OPUNC03G16790, OPUNC03G17090, OPUNC03G17500, OPUNC03G18110, OPUNC03G18280, OPUNC03G18700,
OPUNC03G18800, OPUNC03G18870, OPUNC03G18950, OPUNC03G19030, OPUNC03G19200, OPUNC03G19470, OPUNC03G19650, OPUNC03G19990, OPUNC03G20180, OPUNC03G20220, OPUNC03G20280, OPUNC03G20650, OPUNC03G20810, OPUNC03G20930, OPUNC03G21420, OPUNC03G21570, OPUNC03G22980, OPUNC03G23200, OPUNC03G23250, OPUNC03G23540, OPUNC03G23620, OPUNC03G23880, OPUNC03G24210, OPUNC03G24230, OPUNC03G24260,
OPUNC03G24420, OPUNC03G24680, OPUNC03G24730, OPUNC03G25200, OPUNC03G25490, OPUNC03G25550, OPUNC03G25560, OPUNC03G25670, OPUNC03G25690, OPUNC03G25710, OPUNC03G25870, OPUNC03G25910, OPUNC03G25940, OPUNC03G25980, OPUNC03G26210, OPUNC03G26470, OPUNC03G26840, OPUNC03G26890, OPUNC03G27150, OPUNC03G27300, OPUNC03G27350, OPUNC03G27390, OPUNC03G27530, OPUNC03G27670, OPUNC03G28010,
OPUNC03G28080, OPUNC03G28460, OPUNC03G28770, OPUNC03G28920, OPUNC03G28950, OPUNC03G29350, OPUNC03G29390, OPUNC03G29430, OPUNC03G29560, OPUNC03G30060, OPUNC03G30210, OPUNC03G30220, OPUNC03G30250, OPUNC03G30460, OPUNC03G30550, OPUNC03G30690, OPUNC03G30850, OPUNC03G30950, OPUNC03G31050, OPUNC03G31120, OPUNC03G31290, OPUNC03G32020, OPUNC03G32300, OPUNC03G32470, OPUNC03G33360,
OPUNC03G33540, OPUNC03G33600, OPUNC03G33650, OPUNC03G33790, OPUNC03G34080, OPUNC03G34190, OPUNC03G34410, OPUNC03G34450, OPUNC03G34880, OPUNC03G34970, OPUNC03G35010, OPUNC03G35030, OPUNC03G35240, OPUNC03G35480, OPUNC03G35710, OPUNC03G35750, OPUNC03G36260, OPUNC03G36270, OPUNC03G36400, OPUNC03G36630, OPUNC03G36780, OPUNC03G37130, OPUNC03G37170, OPUNC03G37240, OPUNC03G37380,
OPUNC03G37390, OPUNC03G37550, OPUNC03G37960, OPUNC03G37970, OPUNC03G38330, OPUNC03G38490, OPUNC03G38530, OPUNC03G38820, OPUNC03G38870, OPUNC03G38910, OPUNC04G00030, OPUNC04G00140, OPUNC04G00930, OPUNC04G01570, OPUNC04G01710, OPUNC04G01750, OPUNC04G02250, OPUNC04G02970, OPUNC04G03070, OPUNC04G03230, OPUNC04G03240, OPUNC04G03780, OPUNC04G03810, OPUNC04G04090, OPUNC04G04920,
OPUNC04G04980, OPUNC04G06160, OPUNC04G06440, OPUNC04G06630, OPUNC04G07180, OPUNC04G07420, OPUNC04G07430, OPUNC04G07760, OPUNC04G07770, OPUNC04G07780, OPUNC04G08560, OPUNC04G08830, OPUNC04G08850, OPUNC04G09590, OPUNC04G09720, OPUNC04G09860, OPUNC04G10030, OPUNC04G10300, OPUNC04G10380, OPUNC04G10390, OPUNC04G10450, OPUNC04G10740, OPUNC04G10780, OPUNC04G11140, OPUNC04G11180,
OPUNC04G11800, OPUNC04G11910, OPUNC04G11930, OPUNC04G12140, OPUNC04G12510, OPUNC04G12540, OPUNC04G12810, OPUNC04G13250, OPUNC04G13400, OPUNC04G14160, OPUNC04G14560, OPUNC04G14790, OPUNC04G15160, OPUNC04G15420, OPUNC04G15430, OPUNC04G15830, OPUNC04G15860, OPUNC04G15880, OPUNC04G15950, OPUNC04G16060, OPUNC04G16110, OPUNC04G16130, OPUNC04G16220, OPUNC04G16390, OPUNC04G16580,
OPUNC04G16660, OPUNC04G16940, OPUNC04G17190, OPUNC04G17250, OPUNC04G17430, OPUNC04G17480, OPUNC04G17900, OPUNC04G17990, OPUNC04G18080, OPUNC04G18420, OPUNC04G19140, OPUNC04G19150, OPUNC04G19350, OPUNC04G19710, OPUNC04G19730, OPUNC04G19890, OPUNC04G19930, OPUNC04G20400, OPUNC04G21230, OPUNC04G21460, OPUNC04G21490, OPUNC04G21610, OPUNC04G21900, OPUNC04G22320, OPUNC04G22390,
OPUNC04G22520, OPUNC04G23110, OPUNC04G23140, OPUNC04G23160, OPUNC04G23520, OPUNC04G24240, OPUNC04G24660, OPUNC04G24730, OPUNC04G24970, OPUNC04G25280, OPUNC04G25290, OPUNC04G25420, OPUNC04G25460, OPUNC04G25780, OPUNC04G25900, OPUNC04G25960, OPUNC04G26270, OPUNC04G26440, OPUNC04G26680, OPUNC04G26690, OPUNC04G26730, OPUNC04G26810, OPUNC04G27470, OPUNC04G27490, OPUNC04G27500,
OPUNC04G27530, OPUNC04G27550, OPUNC04G27580, OPUNC04G27590, OPUNC04G27750, OPUNC04G27840, OPUNC04G27910, OPUNC04G28420, OPUNC05G00220, OPUNC05G00230, OPUNC05G00310, OPUNC05G00590, OPUNC05G01090, OPUNC05G01120, OPUNC05G01280, OPUNC05G01750, OPUNC05G03240, OPUNC05G03780, OPUNC05G03810, OPUNC05G03860, OPUNC05G04610, OPUNC05G04910, OPUNC05G04920, OPUNC05G05240, OPUNC05G05290,
OPUNC05G05630, OPUNC05G05790, OPUNC05G05950, OPUNC05G06450, OPUNC05G06600, OPUNC05G06750, OPUNC05G07130, OPUNC05G07410, OPUNC05G07560, OPUNC05G07580, OPUNC05G07680, OPUNC05G08120, OPUNC05G08140, OPUNC05G08290, OPUNC05G08350, OPUNC05G08720, OPUNC05G09520, OPUNC05G09900, OPUNC05G09990, OPUNC05G10110, OPUNC05G10160, OPUNC05G10640, OPUNC05G11020, OPUNC05G11040, OPUNC05G11290,
OPUNC05G11370, OPUNC05G11950, OPUNC05G12140, OPUNC05G12450, OPUNC05G12770, OPUNC05G12920, OPUNC05G13010, OPUNC05G13200, OPUNC05G13240, OPUNC05G13260, OPUNC05G13310, OPUNC05G13480, OPUNC05G13530, OPUNC05G13760, OPUNC05G14270, OPUNC05G14480, OPUNC05G14600, OPUNC05G14700, OPUNC05G14850, OPUNC05G14860, OPUNC05G14900, OPUNC05G15280, OPUNC05G15300, OPUNC05G15430, OPUNC05G15730,
OPUNC05G15860, OPUNC05G16300, OPUNC05G16330, OPUNC05G16350, OPUNC05G16370, OPUNC05G16420, OPUNC05G16660, OPUNC05G16990, OPUNC05G17210, OPUNC05G17250, OPUNC05G17780, OPUNC05G17900, OPUNC05G17920, OPUNC05G18780, OPUNC05G19020, OPUNC05G19180, OPUNC05G19250, OPUNC05G19560, OPUNC05G19660, OPUNC05G20070, OPUNC05G20370, OPUNC05G20720, OPUNC05G20730, OPUNC05G20820, OPUNC05G20960,
OPUNC05G20970, OPUNC05G20980, OPUNC05G21980, OPUNC05G22360, OPUNC05G22470, OPUNC05G22820, OPUNC05G22840, OPUNC05G23480, OPUNC05G24350, OPUNC05G24450, OPUNC05G24520, OPUNC05G24890, OPUNC05G24970, OPUNC05G25570, OPUNC06G00140, OPUNC06G00160, OPUNC06G00210, OPUNC06G00520, OPUNC06G00570, OPUNC06G00630, OPUNC06G01260, OPUNC06G01700, OPUNC06G01960, OPUNC06G02050, OPUNC06G02250,
OPUNC06G02310, OPUNC06G02890, OPUNC06G02940, OPUNC06G03050, OPUNC06G03130, OPUNC06G03330, OPUNC06G03450, OPUNC06G03950, OPUNC06G04190, OPUNC06G04240, OPUNC06G04300, OPUNC06G04930, OPUNC06G05040, OPUNC06G05110, OPUNC06G05190, OPUNC06G05270, OPUNC06G05280, OPUNC06G05340, OPUNC06G05350, OPUNC06G05430, OPUNC06G05440, OPUNC06G05890, OPUNC06G05910, OPUNC06G06220, OPUNC06G06380,
OPUNC06G06420, OPUNC06G06440, OPUNC06G06650, OPUNC06G06930, OPUNC06G07040, OPUNC06G07180, OPUNC06G07190, OPUNC06G07950, OPUNC06G08940, OPUNC06G09120, OPUNC06G09160, OPUNC06G09240, OPUNC06G09320, OPUNC06G09760, OPUNC06G09850, OPUNC06G11030, OPUNC06G11180, OPUNC06G11190, OPUNC06G11200, OPUNC06G11520, OPUNC06G12230, OPUNC06G12330, OPUNC06G12470, OPUNC06G12520, OPUNC06G13100,
OPUNC06G13310, OPUNC06G13630, OPUNC06G13920, OPUNC06G13930, OPUNC06G14160, OPUNC06G14340, OPUNC06G14350, OPUNC06G14430, OPUNC06G14670, OPUNC06G14720, OPUNC06G14820, OPUNC06G15260, OPUNC06G15520, OPUNC06G15840, OPUNC06G15900, OPUNC06G15950, OPUNC06G16300, OPUNC06G16400, OPUNC06G16510, OPUNC06G16600, OPUNC06G16810, OPUNC06G16870, OPUNC06G16890, OPUNC06G17130, OPUNC06G17200,
OPUNC06G17210, OPUNC06G17270, OPUNC06G17820, OPUNC06G17830, OPUNC06G17930, OPUNC06G18380, OPUNC06G18560, OPUNC06G18580, OPUNC06G18870, OPUNC06G19380, OPUNC06G19530, OPUNC06G19820, OPUNC06G19830, OPUNC06G20130, OPUNC06G20200, OPUNC06G20340, OPUNC06G20670, OPUNC06G20790, OPUNC06G21110, OPUNC06G21410, OPUNC06G21550, OPUNC06G21600, OPUNC06G21610, OPUNC06G22220, OPUNC06G22420,
OPUNC06G22480, OPUNC06G22790, OPUNC06G23320, OPUNC06G23470, OPUNC06G23660, OPUNC06G23750, OPUNC06G23830, OPUNC06G23850, OPUNC06G24190, OPUNC06G24640, OPUNC06G24690, OPUNC06G24730, OPUNC06G24810, OPUNC06G24920, OPUNC06G24960, OPUNC06G25080, OPUNC06G25120, OPUNC06G25720, OPUNC06G25740, OPUNC07G00190, OPUNC07G00250, OPUNC07G00510, OPUNC07G00720, OPUNC07G01270, OPUNC07G01500,
OPUNC07G01630, OPUNC07G02090, OPUNC07G02300, OPUNC07G02810, OPUNC07G03180, OPUNC07G03340, OPUNC07G03550, OPUNC07G03630, OPUNC07G03650, OPUNC07G03670, OPUNC07G03880, OPUNC07G04510, OPUNC07G04720, OPUNC07G05030, OPUNC07G05340, OPUNC07G05550, OPUNC07G05810, OPUNC07G05860, OPUNC07G06720, OPUNC07G06790, OPUNC07G06820, OPUNC07G06860, OPUNC07G07370, OPUNC07G07530, OPUNC07G07590,
OPUNC07G07960, OPUNC07G08180, OPUNC07G08260, OPUNC07G08500, OPUNC07G08640, OPUNC07G08820, OPUNC07G08890, OPUNC07G09120, OPUNC07G09450, OPUNC07G09550, OPUNC07G09740, OPUNC07G09810, OPUNC07G10040, OPUNC07G10100, OPUNC07G10330, OPUNC07G10340, OPUNC07G10950, OPUNC07G11140, OPUNC07G12410, OPUNC07G12540, OPUNC07G12620, OPUNC07G12810, OPUNC07G12940, OPUNC07G13150, OPUNC07G13210,
OPUNC07G13410, OPUNC07G13710, OPUNC07G13740, OPUNC07G13770, OPUNC07G14010, OPUNC07G14400, OPUNC07G14510, OPUNC07G14670, OPUNC07G14690, OPUNC07G15140, OPUNC07G15270, OPUNC07G15340, OPUNC07G16450, OPUNC07G16580, OPUNC07G17130, OPUNC07G17370, OPUNC07G17450, OPUNC07G17550, OPUNC07G17880, OPUNC07G17990, OPUNC07G18020, OPUNC07G18100, OPUNC07G18170, OPUNC07G18420, OPUNC07G18450,
OPUNC07G19020, OPUNC07G19340, OPUNC07G19420, OPUNC07G19970, OPUNC07G20010, OPUNC07G20040, OPUNC07G20180, OPUNC07G20210, OPUNC07G20270, OPUNC07G20370, OPUNC07G20820, OPUNC07G21010, OPUNC07G21070, OPUNC07G21260, OPUNC07G21370, OPUNC07G22070, OPUNC07G22160, OPUNC07G22250, OPUNC07G22490, OPUNC07G22740, OPUNC07G22790, OPUNC07G23130, OPUNC07G23280, OPUNC07G23440, OPUNC07G23610,
OPUNC07G23690, OPUNC07G24000, OPUNC07G24070, OPUNC07G24360, OPUNC07G25270, OPUNC07G25310, OPUNC07G25390, OPUNC08G00520, OPUNC08G00720, OPUNC08G00770, OPUNC08G00990, OPUNC08G01070, OPUNC08G01120, OPUNC08G01140, OPUNC08G01180, OPUNC08G01290, OPUNC08G01390, OPUNC08G01440, OPUNC08G01520, OPUNC08G01670, OPUNC08G01700, OPUNC08G01830, OPUNC08G01920, OPUNC08G02220, OPUNC08G02230,
OPUNC08G02330, OPUNC08G02870, OPUNC08G03260, OPUNC08G03270, OPUNC08G03300, OPUNC08G03580, OPUNC08G03790, OPUNC08G04190, OPUNC08G04370, OPUNC08G04670, OPUNC08G04690, OPUNC08G04730, OPUNC08G04840, OPUNC08G04890, OPUNC08G05150, OPUNC08G05260, OPUNC08G05440, OPUNC08G05730, OPUNC08G05800, OPUNC08G05840, OPUNC08G05890, OPUNC08G06540, OPUNC08G06840, OPUNC08G06970, OPUNC08G06990,
OPUNC08G07240, OPUNC08G07350, OPUNC08G07440, OPUNC08G08140, OPUNC08G08210, OPUNC08G08350, OPUNC08G08570, OPUNC08G08670, OPUNC08G08880, OPUNC08G09740, OPUNC08G10230, OPUNC08G10370, OPUNC08G10690, OPUNC08G11270, OPUNC08G11420, OPUNC08G12060, OPUNC08G12580, OPUNC08G12700, OPUNC08G12760, OPUNC08G13580, OPUNC08G13680, OPUNC08G13730, OPUNC08G13830, OPUNC08G14090, OPUNC08G14160,
OPUNC08G14470, OPUNC08G14530, OPUNC08G14690, OPUNC08G15000, OPUNC08G15130, OPUNC08G15300, OPUNC08G15630, OPUNC08G15650, OPUNC08G15720, OPUNC08G16360, OPUNC08G16690, OPUNC08G16800, OPUNC08G17170, OPUNC08G17360, OPUNC08G17420, OPUNC08G17440, OPUNC08G18190, OPUNC08G18200, OPUNC08G18270, OPUNC08G18670, OPUNC08G18900, OPUNC08G18970, OPUNC08G19220, OPUNC08G19660, OPUNC08G20220,
OPUNC08G20330, OPUNC08G20550, OPUNC08G20740, OPUNC08G20910, OPUNC08G21390, OPUNC08G21510, OPUNC08G21610, OPUNC08G21670, OPUNC08G21910, OPUNC08G21920, OPUNC08G22020, OPUNC08G22030, OPUNC09G00070, OPUNC09G00310, OPUNC09G00350, OPUNC09G00540, OPUNC09G00570, OPUNC09G00610, OPUNC09G01570, OPUNC09G01660, OPUNC09G02370, OPUNC09G02830, OPUNC09G05360, OPUNC09G05590, OPUNC09G06250,
OPUNC09G06360, OPUNC09G06420, OPUNC09G06490, OPUNC09G06520, OPUNC09G06530, OPUNC09G06590, OPUNC09G06690, OPUNC09G06900, OPUNC09G06940, OPUNC09G06980, OPUNC09G07470, OPUNC09G07510, OPUNC09G07860, OPUNC09G08430, OPUNC09G08570, OPUNC09G09090, OPUNC09G09150, OPUNC09G09490, OPUNC09G09680, OPUNC09G09760, OPUNC09G09830, OPUNC09G10160, OPUNC09G10350, OPUNC09G10820, OPUNC09G10890,
OPUNC09G10920, OPUNC09G11190, OPUNC09G11590, OPUNC09G11650, OPUNC09G11800, OPUNC09G11870, OPUNC09G11920, OPUNC09G11930, OPUNC09G12050, OPUNC09G12210, OPUNC09G13130, OPUNC09G13260, OPUNC09G13300, OPUNC09G13550, OPUNC09G13600, OPUNC09G13670, OPUNC09G13800, OPUNC09G13830, OPUNC09G14140, OPUNC09G14330, OPUNC09G14700, OPUNC09G14740, OPUNC09G14950, OPUNC09G15330, OPUNC09G15480,
OPUNC09G15490, OPUNC09G15900, OPUNC09G15910, OPUNC09G15980, OPUNC09G16060, OPUNC09G16300, OPUNC09G16310, OPUNC09G16510, OPUNC09G16570, OPUNC09G16580, OPUNC09G16630, OPUNC09G17230, OPUNC09G17370, OPUNC09G17390, OPUNC09G17440, OPUNC09G17480, OPUNC09G18290, OPUNC09G18480, OPUNC09G18760, OPUNC10G00100, OPUNC10G00150, OPUNC10G00690, OPUNC10G01200, OPUNC10G01370, OPUNC10G01450,
OPUNC10G01480, OPUNC10G02100, OPUNC10G02130, OPUNC10G02480, OPUNC10G02620, OPUNC10G02960, OPUNC10G03030, OPUNC10G03400, OPUNC10G03440, OPUNC10G03490, OPUNC10G03510, OPUNC10G03600, OPUNC10G03610, OPUNC10G03650, OPUNC10G03680, OPUNC10G04000, OPUNC10G04260, OPUNC10G04820, OPUNC10G05220, OPUNC10G05680, OPUNC10G06190, OPUNC10G06470, OPUNC10G06780, OPUNC10G06800, OPUNC10G06850,
OPUNC10G07290, OPUNC10G07970, OPUNC10G08440, OPUNC10G08450, OPUNC10G08510, OPUNC10G09350, OPUNC10G09360, OPUNC10G09450, OPUNC10G09510, OPUNC10G09730, OPUNC10G09790, OPUNC10G10820, OPUNC10G10870, OPUNC10G11050, OPUNC10G11230, OPUNC10G11690, OPUNC10G12160, OPUNC10G12280, OPUNC10G12550, OPUNC10G12600, OPUNC10G12700, OPUNC10G12830, OPUNC10G12930, OPUNC10G13250, OPUNC10G13660,
OPUNC10G14020, OPUNC10G14050, OPUNC10G14190, OPUNC10G14400, OPUNC10G14710, OPUNC10G14720, OPUNC10G14890, OPUNC10G15090, OPUNC10G15290, OPUNC10G15550, OPUNC10G16060, OPUNC10G16070, OPUNC10G16150, OPUNC10G16190, OPUNC10G16240, OPUNC10G16850, OPUNC10G17060, OPUNC10G17130, OPUNC10G17150, OPUNC10G17200, OPUNC10G17660, OPUNC10G18040, OPUNC11G00030, OPUNC11G00400, OPUNC11G01220,
OPUNC11G01490, OPUNC11G01840, OPUNC11G02210, OPUNC11G02490, OPUNC11G02570, OPUNC11G02610, OPUNC11G02710, OPUNC11G02910, OPUNC11G02930, OPUNC11G03260, OPUNC11G03550, OPUNC11G03630, OPUNC11G03690, OPUNC11G04010, OPUNC11G04290, OPUNC11G04480, OPUNC11G04630, OPUNC11G04640, OPUNC11G04650, OPUNC11G04790, OPUNC11G05690, OPUNC11G05750, OPUNC11G05830, OPUNC11G05840, OPUNC11G05850,
OPUNC11G06090, OPUNC11G06550, OPUNC11G07600, OPUNC11G07840, OPUNC11G08140, OPUNC11G08240, OPUNC11G08350, OPUNC11G08410, OPUNC11G08530, OPUNC11G08630, OPUNC11G09520, OPUNC11G10030, OPUNC11G10370, OPUNC11G10390, OPUNC11G10780, OPUNC11G10790, OPUNC11G10840, OPUNC11G10850, OPUNC11G11000, OPUNC11G11020, OPUNC11G11300, OPUNC11G11330, OPUNC11G11440, OPUNC11G11720, OPUNC11G12030,
OPUNC11G12060, OPUNC11G12080, OPUNC11G12110, OPUNC11G12130, OPUNC11G12570, OPUNC11G12690, OPUNC11G13310, OPUNC11G13560, OPUNC11G13650, OPUNC11G13720, OPUNC11G13760, OPUNC11G13770, OPUNC11G14040, OPUNC11G14050, OPUNC11G14090, OPUNC11G14760, OPUNC11G16550, OPUNC11G17390, OPUNC11G17450, OPUNC11G17630, OPUNC11G17750, OPUNC11G18080, OPUNC11G18230, OPUNC11G18240, OPUNC11G19000,
OPUNC11G19300, OPUNC11G19690, OPUNC11G19700, OPUNC11G19850, OPUNC11G19880, OPUNC12G00260, OPUNC12G00500, OPUNC12G01010, OPUNC12G02020, OPUNC12G02230, OPUNC12G02250, OPUNC12G02510, OPUNC12G03610, OPUNC12G03620, OPUNC12G03810, OPUNC12G03830, OPUNC12G03860, OPUNC12G03960, OPUNC12G03980, OPUNC12G04220, OPUNC12G04840, OPUNC12G05180, OPUNC12G05370, OPUNC12G05470, OPUNC12G05530,
OPUNC12G05540, OPUNC12G06290, OPUNC12G06340, OPUNC12G06530, OPUNC12G06660, OPUNC12G07390, OPUNC12G07410, OPUNC12G07460, OPUNC12G07470, OPUNC12G07960, OPUNC12G08020, OPUNC12G08490, OPUNC12G08650, OPUNC12G08750, OPUNC12G08940, OPUNC12G09000, OPUNC12G10080, OPUNC12G10760, OPUNC12G10770, OPUNC12G10810, OPUNC12G10900, OPUNC12G10930, OPUNC12G11560, OPUNC12G11610, OPUNC12G12190,
OPUNC12G12780, OPUNC12G12790, OPUNC12G13100, OPUNC12G13120, OPUNC12G13300, OPUNC12G13930, OPUNC12G14100, OPUNC12G14150, OPUNC12G14220, OPUNC12G14620, OPUNC12G14760, OPUNC12G14780, OPUNC12G15020, OPUNC12G15060, OPUNC12G15070, OPUNC12G15080, OPUNC12G15240, OPUNC12G15280, OPUNC12G15380, OPUNC12G15480, OPUNC12G15490, OPUNC12G15620, OPUNC12G15730, OPUNC12G15860, OPUNC12G15950,
OPUNC12G16200, OPUNC12G16430, OPUNC12G16830, OPUNC12G16840, OPUNC12G17310, OPUNC12G17420, OPUNC12G17480, OPUNC12G17550, OPUNC12G18500, OP_Ba0021N11.8, OP_Ba0089L24.30, orp1, P14

Regulon: OPUNC04G21230 targets
